4-aminobutanoate degradation IV

Organism: Saccharum spontaneum
Source: WildsugarcaneCyc enzyme list, placed on PMN pathways by enzyme name (computationally predicted pathway/genome database)

Reactions in order:
1. 4-aminobutanoate + pyruvate => succinate semialdehyde + L-alanine (EC 2.6.1.96; RXN-6902)
   enzyme: gamma aminobutyrate transaminase, encoded by SSPON.06G0011630-3D, SSPON.06G0009270-2D, SSPON.06G0009260-1A, SSPON.06G0009270-1A, SSPON.06G0011630-1A, SSPON.06G0011640-1A, SSPON.06G0009260-2B, SSPON.06G0011630-2C, SSPON.06G0009260-4D
2. succinate semialdehyde + H2O + NAD+ => succinate + NADH + 2 H+ (EC 1.2.1.24; SUCCINATE-SEMIALDEHYDE-DEHYDROGENASE-RXN)
   enzyme: succinate semialdehyde dehydrogenase (NAD+), encoded by SSPON.04G0010990-3C, SSPON.04G0025280-2C, SSPON.04G0017250-3C, SSPON.04G0025280-3D, SSPON.04G0017250-4D, SSPON.04G0010990-1T, SSPON.04G0017250-1A, SSPON.04G0010990-2B, SSPON.04G0017250-2B

Genes (18): SSPON.06G0011630-3D, SSPON.06G0009270-2D, SSPON.06G0009260-1A, SSPON.06G0009270-1A, SSPON.06G0011630-1A, SSPON.06G0011640-1A, SSPON.06G0009260-2B, SSPON.06G0011630-2C, SSPON.06G0009260-4D, SSPON.04G0010990-3C, SSPON.04G0025280-2C, SSPON.04G0017250-3C, SSPON.04G0025280-3D, SSPON.04G0017250-4D, SSPON.04G0010990-1T, SSPON.04G0017250-1A, SSPON.04G0010990-2B, SSPON.04G0017250-2B

Identifier: PWY-6473
Synonyms: GABA metabolism during fruit ripening; 4-aminobutyrate degradation IV; 4-aminobutanoic acid degradation IV
Pathway class: 4-Aminobutanoate Degradation
Evidence in the reference record: computational

Summary (from the reference record of this pathway):
General background: 4-aminobutyrate (syn. γ-aminobutyrate - GABA), a non-protein amino acid represents an important component of the free amino acid pool in plants [PMID 10529826]. It has been demonstrated that GABA is involved in many physiological incidents in plants such as stress protection, contribution to C:N balance, regulation of cytosolic pH, defense against pathogens, and a role of osmoregulation in the cell (for comprehensive review see [PMID 15003233]. In addition a new role has been attributed to GABA, the role of a signaling compound involved in plant glutamate regulation [PMID 14624837] [PMID 15003233]. About the pathway: The degradation of γ:-aminobutyrate (also referred to as GABA shunt) comprises basically three enzymatic steps, a decarboyxlation step from glutamate (compare L-glutamate degradation IV), a transamination step that converts GABA into succinic semialdehyde followed by a dehydrogenase that forms succinate. Succinate than may enter the TCA cycle II (plants and fungi) which is a central component of carbohydrate metabolism. The following enzyme, succinic semialdehyde dehydrogenase (SSADH) can catalyze the turnover of the semialdehyde to succinate either using NAD or NADP as cofactors. So far only the NAD-dependent succinic semialdehyde dehydrogenase has been identified and characterized in <Arabidopsis thaliana [PMID 12740438] [PMID 10517851]. Arabiodpsis mutants deficient in SSADH are characterized by the accumulation of reactive oxygen intermediates (ROI) that causes necrotic lesions and dwarfism. Moreover these plants accumulate γ-hydroxybutyrate a side product which may be the reason for observed aberrant phenotypes indicating a possible relationship between GABA shunt and the occurrence of ROI [PMID 15642352]. About This Pathway 4-aminobutanoate is a neurotransmitter inhibitor and is known to lower the blood pressure in humans [PMID 12627188]. The foods containing 4-aminobutanoate or GABA receives a lot of attention due to their known human health benefits. Wheat germ, wine and chocolate are some of the food products containing 4-aminobutanoate. Several plants synthesize GABA under stress conditions such as anaerobic conditions, low pH, low or high temperatures, darkness, and mechanical manipulation. GABA in plants provides protection against oxidative stress, and is also involved in pollen growth and development. Solanum lycopersicum plants have relatively higher levels of GABA [PMID 17955994], the molecular mechanism underlying GABA accumulation and catabolism is only now being revealed with several enzymes in this pathways being cloned and characterized [PMID 18713763]. It is currently assumed that the main GABA transaminase in plants utilizes pyruvate rather than 2-ketoglutarate. In Arabidopsis thaliana, only the AT3G22200-LER gene, which encodes a pyruvate-dependent transminase (GABA-TP), have been isolated. In an in vitro study, recombinant Arabidopsis GABA-TP used pyruvate and glyoxylate but not 2;-ketoglutarate as an amine acceptor. The GABA contents in flowers of an Arabidopsis GABA-TP-disrupted mutant were 100-fold higher than those measured in wild-type plants [PMID 12859897]. Transaminase activity has also been studied in soybean seeds, rice roots, tobacco leaves, radish mature leaves, tomato leaves and potato tubers, and in all of these cases, pyruvate-dependent activities were 1.2-19 times higher than 2-ketoglutarate-dependent activities [PMID 16658005, 16663565]. The dehydrogenases studied from plants so far appear to prefer NAD [PMID 18713763].
